Organism: Artemisia annua. Proteins placed by automatic annotation (unreviewed entries).

Member: diacylglycerol O-acyltransferase (EC 2.3.1.20). Genes: CTI12_AA622550 (A0A2U1KBD5), CTI12_AA010020 (A0A2U1QMS1)
  an acyl-CoA + a 1,2-diacyl-sn-glycerol = a triacyl-sn-glycerol + CoA [RHEA:10868]
Member: diacylglycerol O-acyltransferase (EC 2.3.1.20); long-chain-alcohol O-fatty-acyltransferase (EC 2.3.1.75). Genes: CTI12_AA494510 (A0A2U1LGI9), CTI12_AA458230 (A0A2U1LSM7), CTI12_AA415680 (A0A2U1M4Z8), CTI12_AA299070 (A0A2U1N304), CTI12_AA250530 (A0A2U1NM75), CTI12_AA177510 (A0A2U1P8P9), CTI12_AA153370 (A0A2U1PH85), CTI12_AA125700 (A0A2U1PQ99), CTI12_AA046730 (A0A2U1QBX7)
  an acyl-CoA + a 1,2-diacyl-sn-glycerol = a triacyl-sn-glycerol + CoA [RHEA:10868]
  a long chain fatty alcohol + a fatty acyl-CoA = a long-chain alcohol wax ester + CoA [RHEA:38443]
Other members. Genes: CTI12_AA150290 (A0A2U1PI42)

Pathway: triacylglycerol biosynthesis (glycerolipid metabolism) in Artemisia annua.
